Pathway: Phenylalanine, tyrosine and tryptophan biosynthesis - Streptococcus merionis
KEGG pathway smen00400
Organism: Streptococcus merionis (Prokaryotes > Bacteria > Bacilli > Streptococcus)
Projected from a reference pathway through KEGG orthologs, so not all of it need apply to this organism.
Class: Metabolism > Amino acid metabolism

Shikimate pathway, phosphoenolpyruvate + erythrose-4P => chorismate (module M00022, partly present)
1. Phosphoenolpyruvate + D-Erythrose 4-phosphate => 2-Dehydro-3-deoxy-D-arabino-heptonate 7-phosphate. Phosphoenolpyruvate + D-Erythrose 4-phosphate + H2O <=> 2-Dehydro-3-deoxy-D-arabino-heptonate 7-phosphate + Orthophosphate (R01826, EC 2.5.1.54). Catalysed by 3-deoxy-7-phosphoheptulonate synthase: aroG (SAMEA4412692_0249), aroF (SAMEA4412692_0250).
2. 2-Dehydro-3-deoxy-D-arabino-heptonate 7-phosphate => 3-Dehydroquinate. 2-Dehydro-3-deoxy-D-arabino-heptonate 7-phosphate <=> 3-Dehydroquinate + Orthophosphate (R03083, EC 4.2.3.4). Catalysed by 3-dehydroquinate synthase: aroB (SAMEA4412692_0997).
3. 3-Dehydroquinate <=> 3-Dehydroshikimate. 3-Dehydroquinate <=> 3-Dehydroshikimate + H2O (R03084, EC 4.2.1.10). Catalysed by 3-dehydroquinate dehydratase I: aroD (SAMEA4412692_0999).
4. 3-Dehydroshikimate <=> Shikimate. Reaction R02413. No gene is listed for this step.
5. Shikimate => Shikimate 3-phosphate. ATP + Shikimate <=> ADP + Shikimate 3-phosphate (R02412, EC 2.7.1.71). Catalysed by shikimate kinase: aroK (SAMEA4412692_1095).
6. Shikimate 3-phosphate <=> 5-O-(1-Carboxyvinyl)-3-phosphoshikimate. Phosphoenolpyruvate + Shikimate 3-phosphate <=> Orthophosphate + 5-O-(1-Carboxyvinyl)-3-phosphoshikimate (R03460, EC 2.5.1.19). Catalysed by 3-phosphoshikimate 1-carboxyvinyltransferase: aroA (SAMEA4412692_1096).
7. 5-O-(1-Carboxyvinyl)-3-phosphoshikimate => Chorismate. 5-O-(1-Carboxyvinyl)-3-phosphoshikimate <=> Chorismate + Orthophosphate (R01714, EC 4.2.3.5). Catalysed by chorismate synthase: aroC (SAMEA4412692_0996).

Phenylalanine biosynthesis, chorismate => phenylpyruvate => phenylalanine (module M00024, partly present)
1. Chorismate <=> Prephenate (R01715, EC 5.4.99.5). Catalysed by chorismate mutase: aroH (SAMEA4412692_0723).
2. Prephenate => Phenylpyruvate. Prephenate <=> Phenylpyruvate + H2O + CO2 (R01373, EC 4.2.1.51). Catalysed by prephenate dehydratase: pheA (SAMEA4412692_1094).
3. Phenylpyruvate <=> L-Phenylalanine. Reaction R00694. No gene is listed for this step.

Further reactions
  Prephenate <=> 3-(4-Hydroxyphenyl)pyruvate. Prephenate + NAD+ <=> 3-(4-Hydroxyphenyl)pyruvate + CO2 + NADH + H+ (R01728, EC 1.3.1.12). Catalysed by prephenate dehydrogenase: tyrC (SAMEA4412692_0995).
  L-Arogenate => L-Phenylalanine. L-Arogenate <=> L-Phenylalanine + H2O + CO2 (R00691, EC 4.2.1.51). Catalysed by prephenate dehydratase: pheA.
